# Phenylalanine metabolism - Rhodothermus marinus DSM 4252
KEGG pathway rmr00360
Organism: Rhodothermus marinus DSM 4252 (Prokaryotes > Bacteria > Rhodothermota > Rhodothermus)
The steps and any description are KEGG's general ones. This genome's genes are matched to them by orthology.
Class: Metabolism > Amino acid metabolism

Reactions
- 2-Hydroxy-6-ketononatrienedioate => 2-Hydroxy-2,4-pentadienoate. 2-Hydroxy-6-ketononatrienedioate + H2O <=> 2-Hydroxy-2,4-pentadienoate + Fumarate (R06789, EC 3.7.1.14). Catalysed by 2-hydroxy-6-oxonona-2,4-dienedioate hydrolase: Rmar_0379.
- Phenylacetyl-CoA => 2-(1,2-Epoxy-1,2-dihydrophenyl)acetyl-CoA. Phenylacetyl-CoA + Oxygen + NADPH + H+ <=> 2-(1,2-Epoxy-1,2-dihydrophenyl)acetyl-CoA + H2O + NADP+ (R09838, EC 1.14.13.149). Catalysed by ring-1,2-phenylacetyl-CoA epoxidase subunit PaaA: Rmar_1543; ring-1,2-phenylacetyl-CoA epoxidase subunit PaaB: Rmar_1544; ring-1,2-phenylacetyl-CoA epoxidase subunit PaaC: Rmar_1545; ring-1,2-phenylacetyl-CoA epoxidase subunit PaaD: Rmar_1546.
- 2-(1,2-Epoxy-1,2-dihydrophenyl)acetyl-CoA <=> 2-Oxepin-2(3H)-ylideneacetyl-CoA (R09837, EC 5.3.3.18). Catalysed by 2-(1,2-epoxy-1,2-dihydrophenyl)acetyl-CoA isomerase: Rmar_1551, Rmar_2204.
- 2-Oxepin-2(3H)-ylideneacetyl-CoA => 3-Oxo-5,6-dehydrosuberyl-CoA semialdehyde. 2-Oxepin-2(3H)-ylideneacetyl-CoA + H2O <=> 3-Oxo-5,6-dehydrosuberyl-CoA semialdehyde (R09836, EC 3.3.2.12). Catalysed by oxepin-CoA hydrolase / 3-oxo-5,6-dehydrosuberyl-CoA semialdehyde dehydrogenase: Rmar_1556.
- 3-Oxo-5,6-dehydrosuberyl-CoA semialdehyde => 3-Oxo-5,6-dehydrosuberyl-CoA. 3-Oxo-5,6-dehydrosuberyl-CoA semialdehyde + NADP+ + H2O <=> 3-Oxo-5,6-dehydrosuberyl-CoA + NADPH + H+ (R09820, EC 1.2.1.91). Catalysed by oxepin-CoA hydrolase / 3-oxo-5,6-dehydrosuberyl-CoA semialdehyde dehydrogenase: Rmar_1556.
- 3-Oxo-5,6-dehydrosuberyl-CoA => 5-Carboxy-2-pentenoyl-CoA. 3-Oxo-5,6-dehydrosuberyl-CoA + CoA <=> 5-Carboxy-2-pentenoyl-CoA + Acetyl-CoA (R09839, EC 2.3.1.223). Catalysed by 2-(1,2-epoxy-1,2-dihydrophenyl)acetyl-CoA isomerase: Rmar_1551, Rmar_2204.
- (3S)-3-Hydroxyadipyl-CoA => 3-Oxoadipyl-CoA. (3S)-3-Hydroxyadipyl-CoA + NAD+ <=> 3-Oxoadipyl-CoA + NADH + H+ (R06941, EC 1.1.1.157). Catalysed by 3-hydroxybutyryl-CoA dehydrogenase: Rmar_0752, Rmar_1552.
- 2-Hydroxy-6-oxonona-2,4-diene-1,9-dioate => Succinate + 2-Hydroxy-2,4-pentadienoate. 2-Hydroxy-2,4-pentadienoate + Succinate <=> 2-Hydroxy-6-oxonona-2,4-diene-1,9-dioate + H2O (R02603, EC 3.7.1.14). Catalysed by 2-hydroxy-6-oxonona-2,4-dienedioate hydrolase: Rmar_0379.
- Phenylacetyl-CoA => Phenylacetic acid. Phenylacetyl-CoA + H2O <=> Phenylacetic acid + CoA (R09840, EC 3.1.2.-). Catalysed by acyl-CoA thioesterase: Rmar_1553.
- Phenylpyruvate <=> L-Phenylalanine. L-Phenylalanine + 2-Oxoglutarate <=> Phenylpyruvate + L-Glutamate (R00694, EC 2.6.1.1, 2.6.1.9). Catalysed by aspartate aminotransferase: Rmar_0257; histidinol-phosphate aminotransferase: Rmar_0667.
- D-Phenylalanine => Phenylpyruvate. D-Phenylalanine + H2O + Quinone <=> Phenylpyruvate + Ammonia + Hydroquinone (R01374, EC 1.4.5.1). Catalysed by D-amino-acid dehydrogenase: Rmar_0499.
- 2-Phenylacetamide => Phenylacetic acid. 2-Phenylacetamide + H2O <=> Phenylacetic acid + Ammonia (R02540, EC 3.5.1.4). Catalysed by amidase: Rmar_2205.
